Organism: Centipeda flueggei ATCC 43531. Proteins placed by automatic annotation (unreviewed entries).

Sub-pathway: AMP from IMP
Step 1 of 2: adenylosuccinate synthase (EC 6.3.4.4). Genes: purA (HMPREF0908_0239, C4V145)
  IMP + L-aspartate + GTP = N(6)-(1,2-dicarboxyethyl)-AMP + GDP + phosphate + 2 H(+) [RHEA:15753]
Step 2 of 2: adenylosuccinate lyase (EC 4.3.2.2). Genes: purB (HMPREF0908_0238, C4V144)
  N(6)-(1,2-dicarboxyethyl)-AMP = fumarate + AMP [RHEA:16853]
  (2S)-2-[5-amino-1-(5-phospho-beta-D-ribosyl)imidazole-4-carboxamido]succinate = 5-amino-1-(5-phospho-beta-D-ribosyl)imidazole-4-carboxamide + fumarate [RHEA:23920]

Pathway: AMP biosynthesis via de novo pathway (purine metabolism) in Centipeda flueggei ATCC 43531.
